phenylpropanoid biosynthesis

Organism: Volvox carteri
Source: VcarteriCyc enzyme list, placed on PMN pathways by enzyme name (computationally predicted pathway/genome database)

Identifier: PWY-361
Synonyms: monolignol biosynthesis; monolignols biosynthesis; lignin biosynthesis
Pathway class: Lignin Biosynthesis; Secondary Cell Wall
Linked pathways: NADPH -> (S)-malate + NADP+ => pyruvate + CO2 + NADPH; sinapaldehyde -> ferulate and sinapate biosynthesis; coniferaldehyde -> monolignol glucosides biosynthesis -> ferulate and sinapate biosynthesis; 4-coumarate -> phenylpropanoid biosynthesis, initial reactions
Evidence in the reference record: experimental
References: PMID 14503002, 11960740

Summary (from the reference record of this pathway):
Lignin is a three dimensional polymer of phenylpropanoid alcohols (monolignols). Lignin is always associated with cell wall cellulose and hemicellulose, and provides mechanical rigidity to plant-supporting and plant-conducting tissues. There are three monolignols, p-coumaryl alcohol, coniferyl alcohol, and sinapyl alcohol. The relative amounts of these monolignols found in lignin show plant specificity. Gymnosperm lignins contain mainly coniferyl alcohol, angiosperm lignins contain both coniferyl alcohol and sinapyl alcohol, whereas all three types of monolignols are found within lignins of grasses. The transport of monolignols to the cell wall and their lignification to lignin is poorly understood. These events possibly involve glucosylation. Lignification is possibly catalyzed by peroxidase. In the past decade, the lignin biosynthesis pathway has been redrawn several times based on new genetic and biochemical evidences. The pathway depicted here only illustrates the major routes to lignin monomers.

Reaction steps:
1. 4-coumarate + coenzyme A + ATP => (E)-4-coumaroyl-CoA + AMP + diphosphate (EC 6.2.1.12; 4-COUMARATE--COA-LIGASE-RXN)
   no enzyme is linked to this step in the database
2. L-quinate + (E)-4-coumaroyl-CoA => trans-5-O-(4-coumaroyl)-D-quinate + coenzyme A (EC 2.3.1.133; RXN-2601)
   no enzyme is linked to this step in the database
3. H+ + trans-5-O-(4-coumaroyl)-D-quinate + dioxygen + NADPH => chlorogenate + H2O + NADP+ (EC 1.14.13.36; 1.14.13.36-RXN)
   no enzyme is linked to this step in the database
4. chlorogenate + coenzyme A <=> (E)-caffeoyl-CoA + L-quinate (EC 2.3.1; RXN-2622)
   no enzyme is linked to this step in the database
5. shikimate + (E)-4-coumaroyl-CoA => 4-coumaroylshikimate + coenzyme A (EC 2.3.1.133; 2.3.1.133-RXN)
   no enzyme is linked to this step in the database
   follows step 1
6. 4-coumaroylshikimate + NADPH + dioxygen + H+ => 5-O-caffeoylshikimate + NADP+ + H2O (EC 1.14.13.36; RXN-2581)
   no enzyme is linked to this step in the database
7. 5-O-caffeoylshikimate + coenzyme A => (E)-caffeoyl-CoA + shikimate (EC 2.3.1; RXN-2621)
   no enzyme is linked to this step in the database
8. S-adenosyl-L-methionine + (E)-caffeoyl-CoA => H+ + feruloyl-CoA + S-adenosyl-L-homocysteine (EC 2.1.1.104; CAFFEOYL-COA-O-METHYLTRANSFERASE-RXN)
   enzyme: caffeoyl-CoA O-methyltransferase, encoded by Vocar.0001s0323
   follows step 4
9. H+ + feruloyl-CoA + NADPH => coniferaldehyde + NADP+ + coenzyme A (EC 1.2.1.44; RXN-1106)
   no enzyme is linked to this step in the database
10. H+ + coniferaldehyde + NADPH + dioxygen => 5-hydroxy-coniferaldehyde + NADP+ + H2O (EC 1.14.13; RXN-1142)
   no enzyme is linked to this step in the database
11. S-adenosyl-L-methionine + 5-hydroxy-coniferaldehyde => H+ + S-adenosyl-L-homocysteine + sinapaldehyde (EC 2.1.1.68; RXN-1143)
   no enzyme is linked to this step in the database
12. sinapaldehyde + NADPH + H+ => sinapyl alcohol + NADP+ (EC 1.1.1.195; RXN-1125)
   enzyme: Cinnamyl-alcohol dehydrogenase, encoded by Vocar.0047s0051
13. coniferaldehyde + NADPH + H+ => coniferyl alcohol + NADP+ (EC 1.1.1.195, 1.1.1.194; RXN-2602)
   enzyme: Cinnamyl-alcohol dehydrogenase, encoded by Vocar.0047s0051
   follows step 9
14. (E)-4-coumaroyl-CoA + NADPH + H+ => 4-coumaraldehyde + NADP+ + coenzyme A (EC 1.2.1.44; RXN-1101)
   no enzyme is linked to this step in the database
   follows step 1
15. 4-coumaraldehyde + NADPH + H+ => 4-coumaryl alcohol + NADP+ (EC 1.1.1.195; RXN-1102)
   enzyme: Cinnamyl-alcohol dehydrogenase, encoded by Vocar.0047s0051

Genes (2): Vocar.0001s0323, Vocar.0047s0051
